One subsystem of KBase model GCF_000021805.1, a genome-scale metabolic model of Rippkaea orientalis PCC 8801: 19 reactions and 18 genes.
The model file names no subsystems; reactions are grouped by the subsystem or pathway that their identifiers have in BiGG, VMH, KEGG or MetaCyc, so a group may be only a fragment of its pathway.

1. L-arogenate:NADP+ oxidoreductase, EC 1.3.1.78, 1.3.1.79
   NADP + Pretyrosine → NADPH + CO2 + L-Tyrosine  (cytosol)
   Genes: PCC8801_RS02930

2. ATP:shikimate 3-phosphotransferase, EC 2.7.1.71
   ATP + Shikimate ⇌ ADP + H+ + 3-phosphoshikimate  (cytosol)
   Genes: PCC8801_RS04670

3. Phosphoenolpyruvate:3-phosphoshikimate 5-O-(1-carboxyvinyl)-transferase, EC 2.5.1.19
   Phosphoenolpyruvate + 3-phosphoshikimate ⇌ Phosphate + 5-O--1-Carboxyvinyl-3-phosphoshikimate  (cytosol)
   Genes: PCC8801_RS05085

4. 5-O-(1-Carboxyvinyl)-3-phosphoshikimate phosphate-lyase (chorismate-forming), EC 4.2.3.5
   5-O--1-Carboxyvinyl-3-phosphoshikimate → Phosphate + Chorismate  (cytosol)
   Genes: PCC8801_RS07965

5. Chorismate pyruvate-lyase (amino-accepting), EC 4.1.3.27
   L-Glutamine + Chorismate → Pyruvate + L-Glutamate + H+ + Anthranilate  (cytosol)
   Genes: PCC8801_RS01875 and PCC8801_RS11075

6. N-(5-Phospho-D-ribosyl)anthranilate:pyrophosphate phosphoribosyl-transferase, EC 2.4.2.18
   Anthranilate + PRPP → PPi + H+ + N-5-phosphoribosyl-anthranilate  (cytosol)
   Genes: PCC8801_RS14960

7. N-(5-Phospho-beta-D-ribosyl)anthranilate ketol-isomerase, EC 5.3.1.24
   N-5-phosphoribosyl-anthranilate ⇌ 1-(2-carboxyphenylamino)-1-deoxyribulose 5-phosphate  (cytosol)
   Genes: PCC8801_RS02270

8. 1-(2-Carboxyphenylamino)-1-deoxy-D-ribulose-5-phosphate carboxy-lyase(cyclizing), EC 4.1.1.48
   H+ + 1-(2-carboxyphenylamino)-1-deoxyribulose 5-phosphate → H2O + CO2 + Indoleglycerol phosphate  (cytosol)
   Genes: PCC8801_RS16995

9. (1S,2R)-1-C-(indol-3-yl)glycerol 3-phosphate D-glyceraldehyde-3-phosphate-lyase, EC 4.1.2.8, 4.2.1.20
   Indoleglycerol phosphate ⇌ Glyceraldehyde3-phosphate + indol  (cytosol)
   Genes: PCC8801_RS07245 and PCC8801_RS08505

10. L-serine hydro-lyase (adding indole; L-tryptophan-forming), EC 4.2.1.122, 4.2.1.20
   L-Serine + indol → H2O + L-Tryptophan  (cytosol)
   Genes: PCC8801_RS07245 and PCC8801_RS08505

11. Chorismate pyruvatemutase, EC 5.4.99.5
   Chorismate → Prephenate  (cytosol)
   Genes: PCC8801_RS01955

12. prephenate hydro-lyase (decarboxylating; phenylpyruvate-forming), EC 4.2.1.51, 4.2.1.91
   H+ + Prephenate → H2O + CO2 + Phenylpyruvate  (cytosol)
   Genes: PCC8801_RS05235

13. Prephenate:NAD+ oxidoreductase(decarboxylating), EC 1.3.1.12
   NAD + Prephenate → NADH + CO2 + p-hydroxyphenylpyruvate  (cytosol)

14. chorismate pyruvate-lyase (amino-accepting; anthranilate-forming), EC 4.1.3.27
   NH3 + Chorismate → H2O + Pyruvate + H+ + Anthranilate  (cytosol)
   Genes: PCC8801_RS01875 and PCC8801_RS11075

15. Shikimate:NADP+ 3-oxidoreductase, EC 1.1.1.25, 1.1.1.282
   NADP + Shikimate ⇌ NADPH + H+ + 3-Dehydroshikimate  (cytosol)
   Genes: PCC8801_RS21550

16. Phosphoenolpyruvate:D-erythrose-4-phosphate C-(1-carboxyvinyl)transferase (phosphate hydrolysing, 2-carboxy-2-oxoethyl-forming), EC 2.5.1.54, 4.1.2.15
   H2O + Phosphoenolpyruvate + D-Erythrose4-phosphate → Phosphate + DAHP  (cytosol)
   Genes: PCC8801_RS11835 and PCC8801_RS11110

17. 2-Dehydro-3-deoxy-D-arabino-heptonate 7-phosphate phosphate-lyase (cyclyzing), EC 4.2.3.4
   DAHP → Phosphate + 5-Dehydroquinate  (cytosol)
   Genes: PCC8801_RS20435

18. 3-Dehydroquinate hydro-lyase, EC 4.2.1.10
   5-Dehydroquinate → H2O + 3-Dehydroshikimate  (cytosol)
   Genes: PCC8801_RS03515

19. L-arogenate:NAD+ oxidoreductase, EC 1.3.1.43, 1.3.1.79
   NAD + Pretyrosine → NADH + CO2 + L-Tyrosine  (cytosol)
   Genes: PCC8801_RS02930

Subsystem: Phenylalanine, tyrosine and tryptophan biosynthesis